Thiamine metabolism in Photobacterium phosphoreum
Subsystem of Photobacterium_phosphoreum_MAG_02_testmultiplegenomes (TheMEMOLab/SalmonMicrobialGenomeAtlas_SMGA), a genome-scale metabolic model of Photobacterium phosphoreum. It holds 10 reactions and 9 genes.
The model file names no subsystems; reactions are grouped by the subsystem or pathway that their identifiers have in BiGG, VMH, KEGG or MetaCyc, so a group may be only a fragment of its pathway.

1. Thiamin hydrolase (R_rxn01537), EC 3.5.99.2
   H2O + Thiamin → H+ + 4-Amino-5-hydroxymethyl-2-methylpyrimidine + 4-Methyl-5-(2-hydroxyethyl)-thiazole  (cytosol)
   Genes: Photobacterium_phosphoreum_MAG_02__testmultiplegenomes.RAST.CDS.1360

2. ATP 4 amino 5 hydroxymethyl 2 methylpyrimidine 5 phosphotransferase (R_rxn02484), EC 2.7.1.49
   ATP + 4-Amino-5-hydroxymethyl-2-methylpyrimidine → H+ + ADP + 4-Amino-2-methyl-5-phosphomethylpyrimidine  (cytosol)
   Genes: Photobacterium_phosphoreum_MAG_02__testmultiplegenomes.RAST.CDS.1364

3. ATP 4 amino 2 methyl 5 phosphomethylpyrimidine phosphotransferase (R_rxn03108), EC 2.7.4.7
   ATP + H+ + 4-Amino-2-methyl-5-phosphomethylpyrimidine → ADP + 2-Methyl-4-amino-5-hydroxymethylpyrimidine diphosphate  (cytosol)
   Genes: Photobacterium_phosphoreum_MAG_02__testmultiplegenomes.RAST.CDS.1364

4. 2 methyl 4 amino 5 hydroxymethylpyrimidine diphosphate 4 methyl 5 2 phosphoethyl thiazole 2 methyl 4 aminopyridine 5 methenyltransferase (R_rxn02305), EC 2.5.1.3
   4-Methyl-5-(2-phosphoethyl)-thiazole + 2-Methyl-4-amino-5-hydroxymethylpyrimidine diphosphate → Diphosphate + Thiamin monophosphate  (cytosol)
   Genes: Photobacterium_phosphoreum_MAG_02__testmultiplegenomes.RAST.CDS.2901 or Photobacterium_phosphoreum_MAG_02__testmultiplegenomes.RAST.CDS.1358

5. ATP thiamin phosphate phosphotransferase (R_rxn00438), EC 2.7.4.16
   ATP + H+ + Thiamin monophosphate → ADP + Thiamine diphosphate  (cytosol)
   Genes: Photobacterium_phosphoreum_MAG_02__testmultiplegenomes.RAST.CDS.2078

6. thiamine phosphate diphosphorylase (R_rxn23042), EC 2.5.1.3
   2 H+ + 2-Methyl-4-amino-5-hydroxymethylpyrimidine diphosphate + 2-(2-Carboxy-4-methylthiazol-5-yl)ethyl phosphate → Diphosphate + CO2 + Thiamin monophosphate  (cytosol)
   Genes: Photobacterium_phosphoreum_MAG_02__testmultiplegenomes.RAST.CDS.2901 or Photobacterium_phosphoreum_MAG_02__testmultiplegenomes.RAST.CDS.1358

7. thiC gene name (R_rxn20643), EC 4.1.99.17
   S-Adenosyl-L-methionine + 5-amino-1-(5-phospho-D-ribosyl)imidazole ⇌ H+ + L-Methionine + Formate + 4-Amino-2-methyl-5-phosphomethylpyrimidine + 5'-Deoxyadenosine + Carbon monoxide  (cytosol)
   Genes: Photobacterium_phosphoreum_MAG_02__testmultiplegenomes.RAST.CDS.2902

8. ATP 4 methyl 5 2 hydroxyethyl thiazole 2 phosphotransferase (R_rxn03075), EC 2.7.1.50
   ATP + 4-Methyl-5-(2-hydroxyethyl)-thiazole → H+ + ADP + 4-Methyl-5-(2-phosphoethyl)-thiazole  (cytosol)
   Genes: Photobacterium_phosphoreum_MAG_02__testmultiplegenomes.RAST.CDS.1359

9. ATP thiamine phosphotransferase (R_rxn01538), EC 2.7.1.89
   ATP + Thiamin → H+ + ADP + Thiamin monophosphate  (cytosol)
   Genes: Photobacterium_phosphoreum_MAG_02__testmultiplegenomes.RAST.CDS.4684

10. 1 Deoxy D xylulose 5 phosphate pyruvate lyase carboxylating (R_rxn03909), EC 2.2.1.7
   H+ + Pyruvate + Glyceraldehyde 3-phosphate → CO2 + 1-deoxy-D-xylulose 5-phosphate  (cytosol)
   Genes: Photobacterium_phosphoreum_MAG_02__testmultiplegenomes.RAST.CDS.2076